Organism: Oryza sativa Indica Group
Source: PlantRegMap (part 3 of 8)
Method: promoter scan with the factor's binding motif, no further support

Genes with the motif in their promoter, continued:
BGIOSGA009825, BGIOSGA009826, BGIOSGA009827, BGIOSGA009828, BGIOSGA009829, BGIOSGA009831, BGIOSGA009832, BGIOSGA009834, BGIOSGA009835, BGIOSGA009837, BGIOSGA009838, BGIOSGA009839, BGIOSGA009840, BGIOSGA009841, BGIOSGA009842, BGIOSGA009843, BGIOSGA009844, BGIOSGA009845, BGIOSGA009846, BGIOSGA009848, BGIOSGA009853, BGIOSGA009854, BGIOSGA009855, BGIOSGA009856, BGIOSGA009859,
BGIOSGA009860, BGIOSGA009863, BGIOSGA009864, BGIOSGA009865, BGIOSGA009872, BGIOSGA009873, BGIOSGA009876, BGIOSGA009879, BGIOSGA009881, BGIOSGA009882, BGIOSGA009884, BGIOSGA009889, BGIOSGA009890, BGIOSGA009892, BGIOSGA009894, BGIOSGA009895, BGIOSGA009897, BGIOSGA009898, BGIOSGA009900, BGIOSGA009903, BGIOSGA009905, BGIOSGA009908, BGIOSGA009909, BGIOSGA009910, BGIOSGA009911,
BGIOSGA009915, BGIOSGA009918, BGIOSGA009919, BGIOSGA009923, BGIOSGA009924, BGIOSGA009925, BGIOSGA009928, BGIOSGA009933, BGIOSGA009935, BGIOSGA009936, BGIOSGA009939, BGIOSGA009942, BGIOSGA009943, BGIOSGA009945, BGIOSGA009951, BGIOSGA009954, BGIOSGA009957, BGIOSGA009958, BGIOSGA009960, BGIOSGA009961, BGIOSGA009962, BGIOSGA009963, BGIOSGA009964, BGIOSGA009966, BGIOSGA009967,
BGIOSGA009970, BGIOSGA009971, BGIOSGA009974, BGIOSGA009975, BGIOSGA009979, BGIOSGA009983, BGIOSGA009985, BGIOSGA009990, BGIOSGA009992, BGIOSGA009993, BGIOSGA009994, BGIOSGA009998, BGIOSGA010000, BGIOSGA010002, BGIOSGA010009, BGIOSGA010010, BGIOSGA010011, BGIOSGA010012, BGIOSGA010015, BGIOSGA010022, BGIOSGA010025, BGIOSGA010028, BGIOSGA010029, BGIOSGA010032, BGIOSGA010033,
BGIOSGA010036, BGIOSGA010040, BGIOSGA010043, BGIOSGA010045, BGIOSGA010046, BGIOSGA010047, BGIOSGA010049, BGIOSGA010053, BGIOSGA010054, BGIOSGA010055, BGIOSGA010057, BGIOSGA010063, BGIOSGA010064, BGIOSGA010068, BGIOSGA010071, BGIOSGA010078, BGIOSGA010080, BGIOSGA010081, BGIOSGA010082, BGIOSGA010083, BGIOSGA010084, BGIOSGA010086, BGIOSGA010087, BGIOSGA010088, BGIOSGA010089,
BGIOSGA010095, BGIOSGA010097, BGIOSGA010099, BGIOSGA010100, BGIOSGA010101, BGIOSGA010102, BGIOSGA010103, BGIOSGA010104, BGIOSGA010105, BGIOSGA010106, BGIOSGA010108, BGIOSGA010110, BGIOSGA010113, BGIOSGA010118, BGIOSGA010119, BGIOSGA010121, BGIOSGA010122, BGIOSGA010123, BGIOSGA010124, BGIOSGA010125, BGIOSGA010127, BGIOSGA010128, BGIOSGA010134, BGIOSGA010135, BGIOSGA010136,
BGIOSGA010137, BGIOSGA010141, BGIOSGA010142, BGIOSGA010143, BGIOSGA010144, BGIOSGA010145, BGIOSGA010147, BGIOSGA010149, BGIOSGA010154, BGIOSGA010156, BGIOSGA010159, BGIOSGA010161, BGIOSGA010165, BGIOSGA010166, BGIOSGA010171, BGIOSGA010178, BGIOSGA010188, BGIOSGA010190, BGIOSGA010193, BGIOSGA010194, BGIOSGA010195, BGIOSGA010196, BGIOSGA010198, BGIOSGA010200, BGIOSGA010203,
BGIOSGA010205, BGIOSGA010206, BGIOSGA010207, BGIOSGA010208, BGIOSGA010211, BGIOSGA010213, BGIOSGA010214, BGIOSGA010220, BGIOSGA010223, BGIOSGA010224, BGIOSGA010225, BGIOSGA010227, BGIOSGA010233, BGIOSGA010234, BGIOSGA010236, BGIOSGA010238, BGIOSGA010240, BGIOSGA010242, BGIOSGA010244, BGIOSGA010245, BGIOSGA010248, BGIOSGA010249, BGIOSGA010250, BGIOSGA010251, BGIOSGA010253,
BGIOSGA010255, BGIOSGA010256, BGIOSGA010262, BGIOSGA010264, BGIOSGA010266, BGIOSGA010269, BGIOSGA010271, BGIOSGA010274, BGIOSGA010275, BGIOSGA010279, BGIOSGA010285, BGIOSGA010290, BGIOSGA010292, BGIOSGA010295, BGIOSGA010296, BGIOSGA010298, BGIOSGA010300, BGIOSGA010301, BGIOSGA010303, BGIOSGA010304, BGIOSGA010305, BGIOSGA010306, BGIOSGA010308, BGIOSGA010314, BGIOSGA010316,
BGIOSGA010317, BGIOSGA010322, BGIOSGA010325, BGIOSGA010327, BGIOSGA010328, BGIOSGA010329, BGIOSGA010333, BGIOSGA010334, BGIOSGA010336, BGIOSGA010340, BGIOSGA010341, BGIOSGA010342, BGIOSGA010343, BGIOSGA010344, BGIOSGA010345, BGIOSGA010346, BGIOSGA010348, BGIOSGA010349, BGIOSGA010353, BGIOSGA010354, BGIOSGA010355, BGIOSGA010360, BGIOSGA010361, BGIOSGA010362, BGIOSGA010365,
BGIOSGA010371, BGIOSGA010373, BGIOSGA010374, BGIOSGA010375, BGIOSGA010379, BGIOSGA010380, BGIOSGA010394, BGIOSGA010395, BGIOSGA010398, BGIOSGA010399, BGIOSGA010400, BGIOSGA010401, BGIOSGA010409, BGIOSGA010411, BGIOSGA010419, BGIOSGA010423, BGIOSGA010425, BGIOSGA010427, BGIOSGA010428, BGIOSGA010432, BGIOSGA010435, BGIOSGA010439, BGIOSGA010446, BGIOSGA010448, BGIOSGA010449,
BGIOSGA010450, BGIOSGA010453, BGIOSGA010455, BGIOSGA010458, BGIOSGA010459, BGIOSGA010460, BGIOSGA010464, BGIOSGA010465, BGIOSGA010467, BGIOSGA010472, BGIOSGA010476, BGIOSGA010479, BGIOSGA010480, BGIOSGA010485, BGIOSGA010486, BGIOSGA010489, BGIOSGA010492, BGIOSGA010494, BGIOSGA010497, BGIOSGA010501, BGIOSGA010505, BGIOSGA010507, BGIOSGA010508, BGIOSGA010509, BGIOSGA010510,
BGIOSGA010511, BGIOSGA010512, BGIOSGA010516, BGIOSGA010518, BGIOSGA010520, BGIOSGA010521, BGIOSGA010528, BGIOSGA010531, BGIOSGA010534, BGIOSGA010538, BGIOSGA010539, BGIOSGA010542, BGIOSGA010544, BGIOSGA010546, BGIOSGA010554, BGIOSGA010555, BGIOSGA010560, BGIOSGA010563, BGIOSGA010564, BGIOSGA010567, BGIOSGA010568, BGIOSGA010573, BGIOSGA010575, BGIOSGA010579, BGIOSGA010584,
BGIOSGA010585, BGIOSGA010586, BGIOSGA010590, BGIOSGA010591, BGIOSGA010593, BGIOSGA010596, BGIOSGA010599, BGIOSGA010600, BGIOSGA010602, BGIOSGA010606, BGIOSGA010611, BGIOSGA010613, BGIOSGA010614, BGIOSGA010619, BGIOSGA010625, BGIOSGA010627, BGIOSGA010629, BGIOSGA010631, BGIOSGA010632, BGIOSGA010633, BGIOSGA010634, BGIOSGA010638, BGIOSGA010644, BGIOSGA010645, BGIOSGA010647,
BGIOSGA010648, BGIOSGA010654, BGIOSGA010662, BGIOSGA010667, BGIOSGA010671, BGIOSGA010676, BGIOSGA010679, BGIOSGA010684, BGIOSGA010685, BGIOSGA010686, BGIOSGA010689, BGIOSGA010692, BGIOSGA010694, BGIOSGA010695, BGIOSGA010697, BGIOSGA010698, BGIOSGA010700, BGIOSGA010701, BGIOSGA010705, BGIOSGA010706, BGIOSGA010707, BGIOSGA010709, BGIOSGA010711, BGIOSGA010714, BGIOSGA010715,
BGIOSGA010716, BGIOSGA010721, BGIOSGA010723, BGIOSGA010725, BGIOSGA010726, BGIOSGA010727, BGIOSGA010730, BGIOSGA010731, BGIOSGA010733, BGIOSGA010734, BGIOSGA010735, BGIOSGA010736, BGIOSGA010738, BGIOSGA010745, BGIOSGA010747, BGIOSGA010748, BGIOSGA010749, BGIOSGA010751, BGIOSGA010752, BGIOSGA010753, BGIOSGA010754, BGIOSGA010757, BGIOSGA010758, BGIOSGA010759, BGIOSGA010760,
BGIOSGA010767, BGIOSGA010770, BGIOSGA010772, BGIOSGA010775, BGIOSGA010776, BGIOSGA010777, BGIOSGA010778, BGIOSGA010779, BGIOSGA010780, BGIOSGA010781, BGIOSGA010785, BGIOSGA010791, BGIOSGA010796, BGIOSGA010800, BGIOSGA010801, BGIOSGA010804, BGIOSGA010807, BGIOSGA010809, BGIOSGA010810, BGIOSGA010812, BGIOSGA010813, BGIOSGA010815, BGIOSGA010816, BGIOSGA010817, BGIOSGA010818,
BGIOSGA010819, BGIOSGA010824, BGIOSGA010825, BGIOSGA010826, BGIOSGA010833, BGIOSGA010835, BGIOSGA010837, BGIOSGA010839, BGIOSGA010844, BGIOSGA010846, BGIOSGA010849, BGIOSGA010851, BGIOSGA010853, BGIOSGA010854, BGIOSGA010858, BGIOSGA010859, BGIOSGA010861, BGIOSGA010867, BGIOSGA010870, BGIOSGA010874, BGIOSGA010876, BGIOSGA010877, BGIOSGA010878, BGIOSGA010880, BGIOSGA010881,
BGIOSGA010883, BGIOSGA010885, BGIOSGA010886, BGIOSGA010890, BGIOSGA010892, BGIOSGA010893, BGIOSGA010894, BGIOSGA010908, BGIOSGA010909, BGIOSGA010910, BGIOSGA010912, BGIOSGA010914, BGIOSGA010922, BGIOSGA010924, BGIOSGA010928, BGIOSGA010934, BGIOSGA010935, BGIOSGA010938, BGIOSGA010939, BGIOSGA010940, BGIOSGA010945, BGIOSGA010946, BGIOSGA010947, BGIOSGA010948, BGIOSGA010949,
BGIOSGA010951, BGIOSGA010952, BGIOSGA010955, BGIOSGA010956, BGIOSGA010961, BGIOSGA010962, BGIOSGA010965, BGIOSGA010966, BGIOSGA010972, BGIOSGA010974, BGIOSGA010975, BGIOSGA010980, BGIOSGA010981, BGIOSGA010985, BGIOSGA010988, BGIOSGA010991, BGIOSGA010992, BGIOSGA010993, BGIOSGA010994, BGIOSGA011003, BGIOSGA011006, BGIOSGA011009, BGIOSGA011012, BGIOSGA011023, BGIOSGA011026,
BGIOSGA011028, BGIOSGA011031, BGIOSGA011032, BGIOSGA011036, BGIOSGA011040, BGIOSGA011048, BGIOSGA011052, BGIOSGA011053, BGIOSGA011056, BGIOSGA011059, BGIOSGA011061, BGIOSGA011063, BGIOSGA011064, BGIOSGA011066, BGIOSGA011067, BGIOSGA011070, BGIOSGA011073, BGIOSGA011075, BGIOSGA011078, BGIOSGA011080, BGIOSGA011085, BGIOSGA011086, BGIOSGA011087, BGIOSGA011088, BGIOSGA011089,
BGIOSGA011090, BGIOSGA011093, BGIOSGA011094, BGIOSGA011097, BGIOSGA011099, BGIOSGA011100, BGIOSGA011101, BGIOSGA011102, BGIOSGA011106, BGIOSGA011114, BGIOSGA011115, BGIOSGA011116, BGIOSGA011118, BGIOSGA011119, BGIOSGA011122, BGIOSGA011124, BGIOSGA011126, BGIOSGA011130, BGIOSGA011137, BGIOSGA011138, BGIOSGA011139, BGIOSGA011140, BGIOSGA011145, BGIOSGA011146, BGIOSGA011149,
BGIOSGA011151, BGIOSGA011154, BGIOSGA011162, BGIOSGA011163, BGIOSGA011167, BGIOSGA011168, BGIOSGA011170, BGIOSGA011171, BGIOSGA011174, BGIOSGA011175, BGIOSGA011178, BGIOSGA011180, BGIOSGA011182, BGIOSGA011183, BGIOSGA011192, BGIOSGA011193, BGIOSGA011195, BGIOSGA011198, BGIOSGA011199, BGIOSGA011207, BGIOSGA011208, BGIOSGA011210, BGIOSGA011211, BGIOSGA011212, BGIOSGA011215,
BGIOSGA011218, BGIOSGA011219, BGIOSGA011220, BGIOSGA011221, BGIOSGA011223, BGIOSGA011224, BGIOSGA011227, BGIOSGA011228, BGIOSGA011229, BGIOSGA011230, BGIOSGA011233, BGIOSGA011234, BGIOSGA011235, BGIOSGA011236, BGIOSGA011239, BGIOSGA011242, BGIOSGA011244, BGIOSGA011247, BGIOSGA011249, BGIOSGA011251, BGIOSGA011253, BGIOSGA011256, BGIOSGA011257, BGIOSGA011259, BGIOSGA011262,
BGIOSGA011263, BGIOSGA011264, BGIOSGA011268, BGIOSGA011270, BGIOSGA011271, BGIOSGA011273, BGIOSGA011274, BGIOSGA011280, BGIOSGA011282, BGIOSGA011283, BGIOSGA011286, BGIOSGA011288, BGIOSGA011289, BGIOSGA011292, BGIOSGA011293, BGIOSGA011294, BGIOSGA011299, BGIOSGA011300, BGIOSGA011301, BGIOSGA011304, BGIOSGA011306, BGIOSGA011307, BGIOSGA011312, BGIOSGA011316, BGIOSGA011317,
BGIOSGA011320, BGIOSGA011327, BGIOSGA011336, BGIOSGA011340, BGIOSGA011341, BGIOSGA011344, BGIOSGA011345, BGIOSGA011347, BGIOSGA011348, BGIOSGA011354, BGIOSGA011356, BGIOSGA011357, BGIOSGA011361, BGIOSGA011365, BGIOSGA011367, BGIOSGA011369, BGIOSGA011371, BGIOSGA011374, BGIOSGA011377, BGIOSGA011380, BGIOSGA011381, BGIOSGA011383, BGIOSGA011386, BGIOSGA011387, BGIOSGA011388,
BGIOSGA011390, BGIOSGA011391, BGIOSGA011393, BGIOSGA011395, BGIOSGA011404, BGIOSGA011407, BGIOSGA011413, BGIOSGA011414, BGIOSGA011416, BGIOSGA011417, BGIOSGA011418, BGIOSGA011419, BGIOSGA011420, BGIOSGA011421, BGIOSGA011426, BGIOSGA011429, BGIOSGA011430, BGIOSGA011431, BGIOSGA011434, BGIOSGA011436, BGIOSGA011437, BGIOSGA011438, BGIOSGA011444, BGIOSGA011446, BGIOSGA011447,
BGIOSGA011448, BGIOSGA011449, BGIOSGA011452, BGIOSGA011456, BGIOSGA011460, BGIOSGA011462, BGIOSGA011463, BGIOSGA011464, BGIOSGA011466, BGIOSGA011470, BGIOSGA011472, BGIOSGA011473, BGIOSGA011476, BGIOSGA011481, BGIOSGA011488, BGIOSGA011490, BGIOSGA011492, BGIOSGA011494, BGIOSGA011496, BGIOSGA011497, BGIOSGA011501, BGIOSGA011502, BGIOSGA011505, BGIOSGA011506, BGIOSGA011509,
BGIOSGA011510, BGIOSGA011514, BGIOSGA011518, BGIOSGA011519, BGIOSGA011521, BGIOSGA011522, BGIOSGA011525, BGIOSGA011526, BGIOSGA011528, BGIOSGA011529, BGIOSGA011530, BGIOSGA011533, BGIOSGA011537, BGIOSGA011541, BGIOSGA011542, BGIOSGA011544, BGIOSGA011545, BGIOSGA011546, BGIOSGA011547, BGIOSGA011560, BGIOSGA011561, BGIOSGA011563, BGIOSGA011566, BGIOSGA011569, BGIOSGA011570,
BGIOSGA011573, BGIOSGA011576, BGIOSGA011577, BGIOSGA011578, BGIOSGA011579, BGIOSGA011580, BGIOSGA011581, BGIOSGA011582, BGIOSGA011583, BGIOSGA011584, BGIOSGA011585, BGIOSGA011588, BGIOSGA011591, BGIOSGA011592, BGIOSGA011593, BGIOSGA011597, BGIOSGA011598, BGIOSGA011599, BGIOSGA011600, BGIOSGA011602, BGIOSGA011604, BGIOSGA011609, BGIOSGA011611, BGIOSGA011616, BGIOSGA011624,
BGIOSGA011625, BGIOSGA011630, BGIOSGA011631, BGIOSGA011632, BGIOSGA011634, BGIOSGA011640, BGIOSGA011641, BGIOSGA011645, BGIOSGA011646, BGIOSGA011648, BGIOSGA011649, BGIOSGA011653, BGIOSGA011655, BGIOSGA011656, BGIOSGA011659, BGIOSGA011662, BGIOSGA011663, BGIOSGA011673, BGIOSGA011675, BGIOSGA011677, BGIOSGA011679, BGIOSGA011680, BGIOSGA011682, BGIOSGA011683, BGIOSGA011689,
BGIOSGA011690, BGIOSGA011692, BGIOSGA011698, BGIOSGA011699, BGIOSGA011701, BGIOSGA011702, BGIOSGA011703, BGIOSGA011704, BGIOSGA011705, BGIOSGA011708, BGIOSGA011709, BGIOSGA011711, BGIOSGA011712, BGIOSGA011716, BGIOSGA011720, BGIOSGA011722, BGIOSGA011724, BGIOSGA011725, BGIOSGA011726, BGIOSGA011728, BGIOSGA011729, BGIOSGA011730, BGIOSGA011732, BGIOSGA011735, BGIOSGA011737,
BGIOSGA011738, BGIOSGA011739, BGIOSGA011740, BGIOSGA011741, BGIOSGA011742, BGIOSGA011743, BGIOSGA011744, BGIOSGA011745, BGIOSGA011746, BGIOSGA011750, BGIOSGA011751, BGIOSGA011755, BGIOSGA011757, BGIOSGA011758, BGIOSGA011759, BGIOSGA011762, BGIOSGA011764, BGIOSGA011771, BGIOSGA011773, BGIOSGA011775, BGIOSGA011776, BGIOSGA011781, BGIOSGA011784, BGIOSGA011785, BGIOSGA011786,
BGIOSGA011787, BGIOSGA011788, BGIOSGA011790, BGIOSGA011791, BGIOSGA011793, BGIOSGA011795, BGIOSGA011796, BGIOSGA011799, BGIOSGA011800, BGIOSGA011801, BGIOSGA011802, BGIOSGA011803, BGIOSGA011804, BGIOSGA011808, BGIOSGA011815, BGIOSGA011816, BGIOSGA011818, BGIOSGA011819, BGIOSGA011826, BGIOSGA011827, BGIOSGA011828, BGIOSGA011832, BGIOSGA011835, BGIOSGA011839, BGIOSGA011842,
BGIOSGA011843, BGIOSGA011845, BGIOSGA011849, BGIOSGA011851, BGIOSGA011852, BGIOSGA011854, BGIOSGA011860, BGIOSGA011861, BGIOSGA011865, BGIOSGA011867, BGIOSGA011875, BGIOSGA011877, BGIOSGA011879, BGIOSGA011886, BGIOSGA011889, BGIOSGA011892, BGIOSGA011894, BGIOSGA011895, BGIOSGA011896, BGIOSGA011897, BGIOSGA011898, BGIOSGA011899, BGIOSGA011901, BGIOSGA011903, BGIOSGA011905,
BGIOSGA011908, BGIOSGA011914, BGIOSGA011918, BGIOSGA011919, BGIOSGA011922, BGIOSGA011925, BGIOSGA011929, BGIOSGA011930, BGIOSGA011931, BGIOSGA011932, BGIOSGA011933, BGIOSGA011934, BGIOSGA011935, BGIOSGA011938, BGIOSGA011940, BGIOSGA011941, BGIOSGA011943, BGIOSGA011944, BGIOSGA011945, BGIOSGA011947, BGIOSGA011952, BGIOSGA011956, BGIOSGA011957, BGIOSGA011961, BGIOSGA011962,
BGIOSGA011964, BGIOSGA011965, BGIOSGA011967, BGIOSGA011968, BGIOSGA011969, BGIOSGA011976, BGIOSGA011978, BGIOSGA011979, BGIOSGA011980, BGIOSGA011982, BGIOSGA011983, BGIOSGA011989, BGIOSGA011997, BGIOSGA011998, BGIOSGA011999, BGIOSGA012000, BGIOSGA012002, BGIOSGA012003, BGIOSGA012005, BGIOSGA012007, BGIOSGA012008, BGIOSGA012009, BGIOSGA012010, BGIOSGA012013, BGIOSGA012014,
BGIOSGA012016, BGIOSGA012018, BGIOSGA012020, BGIOSGA012028, BGIOSGA012029, BGIOSGA012032, BGIOSGA012033, BGIOSGA012037, BGIOSGA012038, BGIOSGA012039, BGIOSGA012040, BGIOSGA012048, BGIOSGA012049, BGIOSGA012050, BGIOSGA012051, BGIOSGA012053, BGIOSGA012054, BGIOSGA012056, BGIOSGA012058, BGIOSGA012060, BGIOSGA012061, BGIOSGA012063, BGIOSGA012066, BGIOSGA012067, BGIOSGA012071,
BGIOSGA012074, BGIOSGA012075, BGIOSGA012077, BGIOSGA012078, BGIOSGA012080, BGIOSGA012081, BGIOSGA012083, BGIOSGA012084, BGIOSGA012085, BGIOSGA012086, BGIOSGA012089, BGIOSGA012093, BGIOSGA012097, BGIOSGA012103, BGIOSGA012104, BGIOSGA012111, BGIOSGA012112, BGIOSGA012113, BGIOSGA012115, BGIOSGA012116, BGIOSGA012119, BGIOSGA012120, BGIOSGA012128, BGIOSGA012133, BGIOSGA012136,
BGIOSGA012137, BGIOSGA012141, BGIOSGA012142, BGIOSGA012145, BGIOSGA012148, BGIOSGA012150, BGIOSGA012151, BGIOSGA012153, BGIOSGA012154, BGIOSGA012156, BGIOSGA012158, BGIOSGA012160, BGIOSGA012161, BGIOSGA012162, BGIOSGA012166, BGIOSGA012167, BGIOSGA012168, BGIOSGA012171, BGIOSGA012174, BGIOSGA012176, BGIOSGA012181, BGIOSGA012183, BGIOSGA012189, BGIOSGA012190, BGIOSGA012194,
BGIOSGA012195, BGIOSGA012196, BGIOSGA012197, BGIOSGA012203, BGIOSGA012204, BGIOSGA012205, BGIOSGA012206, BGIOSGA012212, BGIOSGA012214, BGIOSGA012222, BGIOSGA012225, BGIOSGA012230, BGIOSGA012231, BGIOSGA012234, BGIOSGA012235, BGIOSGA012239, BGIOSGA012241, BGIOSGA012248, BGIOSGA012249, BGIOSGA012252, BGIOSGA012256, BGIOSGA012259, BGIOSGA012260, BGIOSGA012261, BGIOSGA012262,
BGIOSGA012263, BGIOSGA012268, BGIOSGA012269, BGIOSGA012271, BGIOSGA012272, BGIOSGA012276, BGIOSGA012281, BGIOSGA012282, BGIOSGA012284, BGIOSGA012286, BGIOSGA012292, BGIOSGA012294, BGIOSGA012300, BGIOSGA012302, BGIOSGA012303, BGIOSGA012305, BGIOSGA012306, BGIOSGA012309, BGIOSGA012310, BGIOSGA012312, BGIOSGA012320, BGIOSGA012322, BGIOSGA012324, BGIOSGA012325, BGIOSGA012328,
BGIOSGA012329, BGIOSGA012330, BGIOSGA012331, BGIOSGA012335, BGIOSGA012337, BGIOSGA012339, BGIOSGA012341, BGIOSGA012346, BGIOSGA012348, BGIOSGA012351, BGIOSGA012352, BGIOSGA012353, BGIOSGA012354, BGIOSGA012355, BGIOSGA012356, BGIOSGA012361, BGIOSGA012363, BGIOSGA012365, BGIOSGA012366, BGIOSGA012367, BGIOSGA012370, BGIOSGA012379, BGIOSGA012381, BGIOSGA012383, BGIOSGA012385,
BGIOSGA012388, BGIOSGA012390, BGIOSGA012397, BGIOSGA012399, BGIOSGA012407, BGIOSGA012408, BGIOSGA012409, BGIOSGA012410, BGIOSGA012412, BGIOSGA012413, BGIOSGA012415, BGIOSGA012416, BGIOSGA012418, BGIOSGA012419, BGIOSGA012420, BGIOSGA012421, BGIOSGA012422, BGIOSGA012425, BGIOSGA012430, BGIOSGA012431, BGIOSGA012434, BGIOSGA012435, BGIOSGA012436, BGIOSGA012437, BGIOSGA012438,
BGIOSGA012439, BGIOSGA012444, BGIOSGA012446, BGIOSGA012447, BGIOSGA012448, BGIOSGA012450, BGIOSGA012452, BGIOSGA012453, BGIOSGA012454, BGIOSGA012457, BGIOSGA012462, BGIOSGA012464, BGIOSGA012465, BGIOSGA012468, BGIOSGA012469, BGIOSGA012470, BGIOSGA012471, BGIOSGA012473, BGIOSGA012479, BGIOSGA012484, BGIOSGA012487, BGIOSGA012489, BGIOSGA012490, BGIOSGA012491, BGIOSGA012492,
BGIOSGA012493, BGIOSGA012494, BGIOSGA012495, BGIOSGA012496, BGIOSGA012505, BGIOSGA012511, BGIOSGA012512, BGIOSGA012514, BGIOSGA012516, BGIOSGA012521, BGIOSGA012524, BGIOSGA012526, BGIOSGA012531, BGIOSGA012532, BGIOSGA012533, BGIOSGA012537, BGIOSGA012538, BGIOSGA012541, BGIOSGA012544, BGIOSGA012546, BGIOSGA012551, BGIOSGA012555, BGIOSGA012562, BGIOSGA012563, BGIOSGA012567,
BGIOSGA012571, BGIOSGA012572, BGIOSGA012573, BGIOSGA012574, BGIOSGA012577, BGIOSGA012578, BGIOSGA012579, BGIOSGA012581, BGIOSGA012587, BGIOSGA012588, BGIOSGA012589, BGIOSGA012590, BGIOSGA012591, BGIOSGA012592, BGIOSGA012594, BGIOSGA012595, BGIOSGA012597, BGIOSGA012599, BGIOSGA012601, BGIOSGA012602, BGIOSGA012604, BGIOSGA012605, BGIOSGA012607, BGIOSGA012608, BGIOSGA012609,
BGIOSGA012610, BGIOSGA012612, BGIOSGA012614, BGIOSGA012615, BGIOSGA012622, BGIOSGA012625, BGIOSGA012629, BGIOSGA012630, BGIOSGA012631, BGIOSGA012632, BGIOSGA012637, BGIOSGA012638, BGIOSGA012641, BGIOSGA012642, BGIOSGA012644, BGIOSGA012645, BGIOSGA012648, BGIOSGA012649, BGIOSGA012652, BGIOSGA012654, BGIOSGA012655, BGIOSGA012657, BGIOSGA012658, BGIOSGA012659, BGIOSGA012660,
BGIOSGA012663, BGIOSGA012664, BGIOSGA012665, BGIOSGA012666, BGIOSGA012671, BGIOSGA012672, BGIOSGA012673, BGIOSGA012675, BGIOSGA012676, BGIOSGA012677, BGIOSGA012678, BGIOSGA012683, BGIOSGA012686, BGIOSGA012688, BGIOSGA012689, BGIOSGA012691, BGIOSGA012693, BGIOSGA012695, BGIOSGA012696, BGIOSGA012698, BGIOSGA012699, BGIOSGA012700, BGIOSGA012704, BGIOSGA012705, BGIOSGA012710,
BGIOSGA012711, BGIOSGA012712, BGIOSGA012713, BGIOSGA012714, BGIOSGA012716, BGIOSGA012717, BGIOSGA012718, BGIOSGA012719, BGIOSGA012720, BGIOSGA012721, BGIOSGA012722, BGIOSGA012725, BGIOSGA012728, BGIOSGA012730, BGIOSGA012731, BGIOSGA012734, BGIOSGA012737, BGIOSGA012739, BGIOSGA012741, BGIOSGA012742, BGIOSGA012743, BGIOSGA012744, BGIOSGA012745, BGIOSGA012746, BGIOSGA012750,
BGIOSGA012751, BGIOSGA012754, BGIOSGA012755, BGIOSGA012756, BGIOSGA012758, BGIOSGA012759, BGIOSGA012760, BGIOSGA012761, BGIOSGA012763, BGIOSGA012764, BGIOSGA012770, BGIOSGA012773, BGIOSGA012774, BGIOSGA012777, BGIOSGA012780, BGIOSGA012781, BGIOSGA012782, BGIOSGA012783, BGIOSGA012784, BGIOSGA012787, BGIOSGA012788, BGIOSGA012791, BGIOSGA012792, BGIOSGA012798, BGIOSGA012803,
BGIOSGA012805, BGIOSGA012806, BGIOSGA012808, BGIOSGA012811, BGIOSGA012812, BGIOSGA012815, BGIOSGA012825, BGIOSGA012826, BGIOSGA012827, BGIOSGA012829, BGIOSGA012830, BGIOSGA012834, BGIOSGA012835, BGIOSGA012837, BGIOSGA012838, BGIOSGA012844, BGIOSGA012846, BGIOSGA012847, BGIOSGA012848, BGIOSGA012850, BGIOSGA012851, BGIOSGA012855, BGIOSGA012860, BGIOSGA012862, BGIOSGA012863,
BGIOSGA012868, BGIOSGA012869, BGIOSGA012870, BGIOSGA012883, BGIOSGA012885, BGIOSGA012886, BGIOSGA012888, BGIOSGA012889, BGIOSGA012890, BGIOSGA012891, BGIOSGA012894, BGIOSGA012897, BGIOSGA012898, BGIOSGA012899, BGIOSGA012900, BGIOSGA012906, BGIOSGA012909, BGIOSGA012910, BGIOSGA012911, BGIOSGA012917, BGIOSGA012922, BGIOSGA012923, BGIOSGA012924, BGIOSGA012925, BGIOSGA012929,
BGIOSGA012930, BGIOSGA012931, BGIOSGA012932, BGIOSGA012933, BGIOSGA012936, BGIOSGA012942, BGIOSGA012944, BGIOSGA012946, BGIOSGA012959, BGIOSGA012961, BGIOSGA012962, BGIOSGA012964, BGIOSGA012974, BGIOSGA012978, BGIOSGA012980, BGIOSGA012982, BGIOSGA012984, BGIOSGA012985, BGIOSGA012986, BGIOSGA012988, BGIOSGA012989, BGIOSGA012994, BGIOSGA012995, BGIOSGA012997, BGIOSGA013002,
BGIOSGA013004, BGIOSGA013005, BGIOSGA013006, BGIOSGA013017, BGIOSGA013018, BGIOSGA013020, BGIOSGA013023, BGIOSGA013025, BGIOSGA013026, BGIOSGA013027, BGIOSGA013028, BGIOSGA013030, BGIOSGA013031, BGIOSGA013034, BGIOSGA013035, BGIOSGA013038, BGIOSGA013039, BGIOSGA013040, BGIOSGA013044, BGIOSGA013045, BGIOSGA013046, BGIOSGA013052, BGIOSGA013053, BGIOSGA013056, BGIOSGA013061,
BGIOSGA013062, BGIOSGA013063, BGIOSGA013064, BGIOSGA013065, BGIOSGA013067, BGIOSGA013068, BGIOSGA013072, BGIOSGA013077, BGIOSGA013079, BGIOSGA013086, BGIOSGA013087, BGIOSGA013090, BGIOSGA013093, BGIOSGA013099, BGIOSGA013100, BGIOSGA013101, BGIOSGA013103, BGIOSGA013106, BGIOSGA013107, BGIOSGA013108, BGIOSGA013109, BGIOSGA013111, BGIOSGA013112, BGIOSGA013113, BGIOSGA013116,
BGIOSGA013117, BGIOSGA013119, BGIOSGA013122, BGIOSGA013123, BGIOSGA013124, BGIOSGA013135, BGIOSGA013148, BGIOSGA013153, BGIOSGA013154, BGIOSGA013157, BGIOSGA013158, BGIOSGA013159, BGIOSGA013163, BGIOSGA013167, BGIOSGA013174, BGIOSGA013175, BGIOSGA013180, BGIOSGA013181, BGIOSGA013184, BGIOSGA013186, BGIOSGA013189, BGIOSGA013191, BGIOSGA013194, BGIOSGA013198, BGIOSGA013200,
BGIOSGA013203, BGIOSGA013206, BGIOSGA013207, BGIOSGA013211, BGIOSGA013212, BGIOSGA013215, BGIOSGA013217, BGIOSGA013222, BGIOSGA013224, BGIOSGA013226, BGIOSGA013227, BGIOSGA013228, BGIOSGA013229, BGIOSGA013235, BGIOSGA013236, BGIOSGA013242, BGIOSGA013243, BGIOSGA013247, BGIOSGA013249, BGIOSGA013250, BGIOSGA013252, BGIOSGA013253, BGIOSGA013263, BGIOSGA013264, BGIOSGA013269,
BGIOSGA013275, BGIOSGA013276, BGIOSGA013277, BGIOSGA013280, BGIOSGA013281, BGIOSGA013284, BGIOSGA013285, BGIOSGA013288, BGIOSGA013290, BGIOSGA013291, BGIOSGA013292, BGIOSGA013294, BGIOSGA013296, BGIOSGA013297, BGIOSGA013299, BGIOSGA013304, BGIOSGA013305, BGIOSGA013311, BGIOSGA013328, BGIOSGA013329, BGIOSGA013331, BGIOSGA013333, BGIOSGA013335, BGIOSGA013337, BGIOSGA013339,
BGIOSGA013340, BGIOSGA013341, BGIOSGA013343, BGIOSGA013345, BGIOSGA013347, BGIOSGA013348, BGIOSGA013351, BGIOSGA013352, BGIOSGA013353, BGIOSGA013355, BGIOSGA013356, BGIOSGA013359, BGIOSGA013361, BGIOSGA013363, BGIOSGA013365, BGIOSGA013366, BGIOSGA013367, BGIOSGA013370, BGIOSGA013372, BGIOSGA013377, BGIOSGA013378, BGIOSGA013383, BGIOSGA013387, BGIOSGA013388, BGIOSGA013389,
BGIOSGA013390, BGIOSGA013396, BGIOSGA013397, BGIOSGA013398, BGIOSGA013399, BGIOSGA013400, BGIOSGA013401, BGIOSGA013406, BGIOSGA013407, BGIOSGA013411, BGIOSGA013412, BGIOSGA013413, BGIOSGA013417, BGIOSGA013419, BGIOSGA013420, BGIOSGA013421, BGIOSGA013422, BGIOSGA013423, BGIOSGA013430, BGIOSGA013431, BGIOSGA013432, BGIOSGA013433, BGIOSGA013434, BGIOSGA013435, BGIOSGA013438,
BGIOSGA013439, BGIOSGA013440, BGIOSGA013442, BGIOSGA013444, BGIOSGA013445, BGIOSGA013446, BGIOSGA013447, BGIOSGA013451, BGIOSGA013452, BGIOSGA013457, BGIOSGA013459, BGIOSGA013461, BGIOSGA013462, BGIOSGA013463, BGIOSGA013466, BGIOSGA013474, BGIOSGA013476, BGIOSGA013477, BGIOSGA013478, BGIOSGA013481, BGIOSGA013482, BGIOSGA013483, BGIOSGA013484, BGIOSGA013487, BGIOSGA013490,
BGIOSGA013491, BGIOSGA013494, BGIOSGA013495, BGIOSGA013496, BGIOSGA013498, BGIOSGA013499, BGIOSGA013501, BGIOSGA013504, BGIOSGA013517, BGIOSGA013518, BGIOSGA013520, BGIOSGA013521, BGIOSGA013522, BGIOSGA013523, BGIOSGA013524, BGIOSGA013526, BGIOSGA013527, BGIOSGA013528, BGIOSGA013530, BGIOSGA013531, BGIOSGA013532, BGIOSGA013537, BGIOSGA013539, BGIOSGA013541, BGIOSGA013544,
BGIOSGA013548, BGIOSGA013555, BGIOSGA013557, BGIOSGA013558, BGIOSGA013559, BGIOSGA013560, BGIOSGA013561, BGIOSGA013563, BGIOSGA013564, BGIOSGA013565, BGIOSGA013566, BGIOSGA013567, BGIOSGA013572, BGIOSGA013573, BGIOSGA013574, BGIOSGA013577, BGIOSGA013578, BGIOSGA013584, BGIOSGA013585, BGIOSGA013586, BGIOSGA013587, BGIOSGA013589, BGIOSGA013594, BGIOSGA013596, BGIOSGA013598,
BGIOSGA013599, BGIOSGA013603, BGIOSGA013605, BGIOSGA013606, BGIOSGA013607, BGIOSGA013608, BGIOSGA013609, BGIOSGA013611, BGIOSGA013612, BGIOSGA013613, BGIOSGA013615, BGIOSGA013616, BGIOSGA013617, BGIOSGA013619, BGIOSGA013620, BGIOSGA013622, BGIOSGA013627, BGIOSGA013628, BGIOSGA013630, BGIOSGA013631, BGIOSGA013633, BGIOSGA013634, BGIOSGA013639, BGIOSGA013640, BGIOSGA013641,
BGIOSGA013643, BGIOSGA013645, BGIOSGA013646, BGIOSGA013647, BGIOSGA013648, BGIOSGA013649, BGIOSGA013650, BGIOSGA013652, BGIOSGA013659, BGIOSGA013660, BGIOSGA013661, BGIOSGA013663, BGIOSGA013666, BGIOSGA013671, BGIOSGA013673, BGIOSGA013674, BGIOSGA013675, BGIOSGA013676, BGIOSGA013679, BGIOSGA013684, BGIOSGA013685, BGIOSGA013687, BGIOSGA013688, BGIOSGA013689, BGIOSGA013690,
BGIOSGA013699, BGIOSGA013700, BGIOSGA013701, BGIOSGA013703, BGIOSGA013706, BGIOSGA013709, BGIOSGA013712, BGIOSGA013719, BGIOSGA013720, BGIOSGA013722, BGIOSGA013723, BGIOSGA013728, BGIOSGA013730, BGIOSGA013733, BGIOSGA013734, BGIOSGA013738, BGIOSGA013741, BGIOSGA013742, BGIOSGA013743, BGIOSGA013744, BGIOSGA013745, BGIOSGA013746, BGIOSGA013747, BGIOSGA013748, BGIOSGA013749,
BGIOSGA013750, BGIOSGA013752, BGIOSGA013756, BGIOSGA013757, BGIOSGA013758, BGIOSGA013759, BGIOSGA013760, BGIOSGA013762, BGIOSGA013764, BGIOSGA013767, BGIOSGA013770, BGIOSGA013772, BGIOSGA013774, BGIOSGA013776, BGIOSGA013780, BGIOSGA013781, BGIOSGA013782, BGIOSGA013785, BGIOSGA013787, BGIOSGA013788, BGIOSGA013789, BGIOSGA013790, BGIOSGA013791, BGIOSGA013792, BGIOSGA013793,
BGIOSGA013794, BGIOSGA013795, BGIOSGA013797, BGIOSGA013798, BGIOSGA013799, BGIOSGA013800, BGIOSGA013801, BGIOSGA013807, BGIOSGA013809, BGIOSGA013813, BGIOSGA013817, BGIOSGA013818, BGIOSGA013819, BGIOSGA013821, BGIOSGA013823, BGIOSGA013825, BGIOSGA013826, BGIOSGA013829, BGIOSGA013830, BGIOSGA013831, BGIOSGA013834, BGIOSGA013835, BGIOSGA013836, BGIOSGA013837, BGIOSGA013838,
BGIOSGA013840, BGIOSGA013841, BGIOSGA013842, BGIOSGA013843, BGIOSGA013845, BGIOSGA013846, BGIOSGA013848, BGIOSGA013850, BGIOSGA013851, BGIOSGA013853, BGIOSGA013854, BGIOSGA013855, BGIOSGA013856, BGIOSGA013857, BGIOSGA013860, BGIOSGA013862, BGIOSGA013863, BGIOSGA013864, BGIOSGA013865, BGIOSGA013867, BGIOSGA013868, BGIOSGA013869, BGIOSGA013870, BGIOSGA013876, BGIOSGA013878,
BGIOSGA013881, BGIOSGA013884, BGIOSGA013888, BGIOSGA013893, BGIOSGA013895, BGIOSGA013896, BGIOSGA013898, BGIOSGA013901, BGIOSGA013902, BGIOSGA013904, BGIOSGA013905, BGIOSGA013907, BGIOSGA013908, BGIOSGA013910, BGIOSGA013912, BGIOSGA013914, BGIOSGA013916, BGIOSGA013918, BGIOSGA013919, BGIOSGA013920, BGIOSGA013922, BGIOSGA013923, BGIOSGA013924, BGIOSGA013931, BGIOSGA013933,
BGIOSGA013936, BGIOSGA013940, BGIOSGA013943, BGIOSGA013949, BGIOSGA013954, BGIOSGA013955, BGIOSGA013962, BGIOSGA013963, BGIOSGA013967, BGIOSGA013968, BGIOSGA013969, BGIOSGA013970, BGIOSGA013973, BGIOSGA013974, BGIOSGA013978, BGIOSGA013980, BGIOSGA013982, BGIOSGA013983, BGIOSGA013986, BGIOSGA013988, BGIOSGA013991, BGIOSGA013993, BGIOSGA013996, BGIOSGA013997, BGIOSGA014000,
BGIOSGA014001, BGIOSGA014004, BGIOSGA014007, BGIOSGA014012, BGIOSGA014015, BGIOSGA014016, BGIOSGA014017, BGIOSGA014022, BGIOSGA014029, BGIOSGA014031, BGIOSGA014032, BGIOSGA014035, BGIOSGA014036, BGIOSGA014039, BGIOSGA014043, BGIOSGA014045, BGIOSGA014046, BGIOSGA014047, BGIOSGA014050, BGIOSGA014051, BGIOSGA014057, BGIOSGA014060, BGIOSGA014062, BGIOSGA014065, BGIOSGA014066,
BGIOSGA014067, BGIOSGA014070, BGIOSGA014072, BGIOSGA014074, BGIOSGA014075, BGIOSGA014077, BGIOSGA014080, BGIOSGA014081, BGIOSGA014085, BGIOSGA014086, BGIOSGA014087, BGIOSGA014089, BGIOSGA014092, BGIOSGA014093, BGIOSGA014094, BGIOSGA014095, BGIOSGA014096, BGIOSGA014097, BGIOSGA014098, BGIOSGA014099, BGIOSGA014101, BGIOSGA014103, BGIOSGA014105, BGIOSGA014107, BGIOSGA014108,
BGIOSGA014109, BGIOSGA014113, BGIOSGA014117, BGIOSGA014118, BGIOSGA014119, BGIOSGA014120, BGIOSGA014122, BGIOSGA014124, BGIOSGA014127, BGIOSGA014128, BGIOSGA014129, BGIOSGA014130, BGIOSGA014132, BGIOSGA014133, BGIOSGA014134, BGIOSGA014135, BGIOSGA014137, BGIOSGA014143, BGIOSGA014144, BGIOSGA014145, BGIOSGA014146, BGIOSGA014147, BGIOSGA014149, BGIOSGA014151, BGIOSGA014165,
BGIOSGA014168, BGIOSGA014169, BGIOSGA014171, BGIOSGA014172, BGIOSGA014178, BGIOSGA014179, BGIOSGA014180, BGIOSGA014181, BGIOSGA014182, BGIOSGA014184, BGIOSGA014185, BGIOSGA014187, BGIOSGA014188, BGIOSGA014189, BGIOSGA014191, BGIOSGA014197, BGIOSGA014198, BGIOSGA014199, BGIOSGA014200, BGIOSGA014202, BGIOSGA014204, BGIOSGA014206, BGIOSGA014208, BGIOSGA014209, BGIOSGA014211,
BGIOSGA014214, BGIOSGA014216, BGIOSGA014220, BGIOSGA014221, BGIOSGA014222, BGIOSGA014229, BGIOSGA014233, BGIOSGA014235, BGIOSGA014236, BGIOSGA014240, BGIOSGA014241, BGIOSGA014243, BGIOSGA014245, BGIOSGA014250, BGIOSGA014251, BGIOSGA014252, BGIOSGA014255, BGIOSGA014260, BGIOSGA014263, BGIOSGA014267, BGIOSGA014268, BGIOSGA014269, BGIOSGA014272, BGIOSGA014278, BGIOSGA014279,
BGIOSGA014280, BGIOSGA014285, BGIOSGA014286, BGIOSGA014297, BGIOSGA014298, BGIOSGA014299, BGIOSGA014300, BGIOSGA014303, BGIOSGA014306, BGIOSGA014308, BGIOSGA014312, BGIOSGA014315, BGIOSGA014320, BGIOSGA014321, BGIOSGA014322, BGIOSGA014330, BGIOSGA014332, BGIOSGA014333, BGIOSGA014335, BGIOSGA014336, BGIOSGA014339, BGIOSGA014341, BGIOSGA014342, BGIOSGA014347, BGIOSGA014349,
BGIOSGA014350, BGIOSGA014351, BGIOSGA014357, BGIOSGA014358, BGIOSGA014362, BGIOSGA014368, BGIOSGA014374, BGIOSGA014375, BGIOSGA014377, BGIOSGA014379, BGIOSGA014380, BGIOSGA014381, BGIOSGA014383, BGIOSGA014384, BGIOSGA014388, BGIOSGA014394, BGIOSGA014396, BGIOSGA014398, BGIOSGA014399, BGIOSGA014401, BGIOSGA014404, BGIOSGA014409, BGIOSGA014410, BGIOSGA014412, BGIOSGA014415,
BGIOSGA014420, BGIOSGA014422, BGIOSGA014423, BGIOSGA014428, BGIOSGA014432, BGIOSGA014439, BGIOSGA014440, BGIOSGA014441, BGIOSGA014445, BGIOSGA014446, BGIOSGA014447, BGIOSGA014456, BGIOSGA014457, BGIOSGA014458, BGIOSGA014463, BGIOSGA014468, BGIOSGA014470, BGIOSGA014471, BGIOSGA014474, BGIOSGA014476, BGIOSGA014477, BGIOSGA014478, BGIOSGA014479, BGIOSGA014482, BGIOSGA014491,
BGIOSGA014493, BGIOSGA014498, BGIOSGA014507, BGIOSGA014508, BGIOSGA014512, BGIOSGA014517, BGIOSGA014518, BGIOSGA014520, BGIOSGA014526, BGIOSGA014529, BGIOSGA014531, BGIOSGA014532, BGIOSGA014538, BGIOSGA014542, BGIOSGA014544, BGIOSGA014545, BGIOSGA014547, BGIOSGA014548, BGIOSGA014549, BGIOSGA014555, BGIOSGA014556, BGIOSGA014560, BGIOSGA014563, BGIOSGA014568, BGIOSGA014569

Regulon: BGIOSGA014134 targets
